Organism: Brucella daejeonensis. Proteins placed by automatic annotation (unreviewed entries).

Other members. Genes: FHS76_002171 (A0A7W9AX92)

Pathway: urate degradation (purine metabolism) in Brucella daejeonensis.
